Fatty acid synthesis in Turicibacter sanguinis ERR1022323 (part 1 of 2)
Subsystem of AGORA2 Turicibacter sanguinis ERR1022323, a genome-scale metabolic model of Turicibacter sanguinis ERR1022323, version 2.01. It holds 101 reactions and 20 genes.

1. 2-methylpropionyl-ACPmalonyl-[acyl-carrier-protein] C-acyltransferase (decarboxylating) (3OAS2M3), EC 2.3.1.41
   2-methylpropionyl-ACP,isobutyryl-ACP + proton + Malonyl-[acyl-carrier protein] => 4-methyl-3-oxo-pentanoyl-ACP + acyl carrier protein + Carbon dioxide  (cytosol)
   Genes: (ERR1022323.contigs.RAST.CDS.5695 or ERR1022323.contigs.RAST.CDS.822) and (ERR1022323.contigs.RAST.CDS.2749 or ERR1022323.contigs.RAST.CDS.2119 or ERR1022323.contigs.RAST.CDS.1511 or ERR1022323.contigs.RAST.CDS.2753 or ERR1022323.contigs.RAST.CDS.1313 or ERR1022323.contigs.RAST.CDS.826)

2. 4-methyl-3-oxo-pentanoyl-ACPNADP+ oxidoreductase (3OAR4M5), EC 1.1.1.100
   4-methyl-3-oxo-pentanoyl-ACP + proton + Nicotinamide adenine dinucleotide phosphate - reduced <=> 4-methyl-3-hydroxy-pentanoyl-ACP + Nicotinamide adenine dinucleotide phosphate  (cytosol)
   Genes: ERR1022323.contigs.RAST.CDS.2752 or ERR1022323.contigs.RAST.CDS.823 or ERR1022323.contigs.RAST.CDS.1880 or ERR1022323.contigs.RAST.CDS.444

3. 3-methylbutanoyl-ACPmalonyl-[acyl-carrier-protein] C-acyltransferase (decarboxylating) (3OAS3M4), EC 2.3.1.41
   3-methylbutanoyl-ACP,isovaleryl-ACP + proton + Malonyl-[acyl-carrier protein] => 5-methyl-3-oxo-hexanoyl-ACP + acyl carrier protein + Carbon dioxide  (cytosol)
   Genes: (ERR1022323.contigs.RAST.CDS.822 or ERR1022323.contigs.RAST.CDS.5695) and (ERR1022323.contigs.RAST.CDS.2119 or ERR1022323.contigs.RAST.CDS.2749 or ERR1022323.contigs.RAST.CDS.1511 or ERR1022323.contigs.RAST.CDS.2753 or ERR1022323.contigs.RAST.CDS.1313 or ERR1022323.contigs.RAST.CDS.826)

4. 5-methyl-3-oxo-hexanoyl-ACPNADP+ oxidoreductase (3OAR5M6), EC 1.1.1.100
   5-methyl-3-oxo-hexanoyl-ACP + proton + Nicotinamide adenine dinucleotide phosphate - reduced <=> 5-methyl-3-hydroxy-hexanoyl-ACP + Nicotinamide adenine dinucleotide phosphate  (cytosol)
   Genes: ERR1022323.contigs.RAST.CDS.823 or ERR1022323.contigs.RAST.CDS.444 or ERR1022323.contigs.RAST.CDS.1880 or ERR1022323.contigs.RAST.CDS.2752

5. 5-methyl-3-hydroxy-hexanoyl-ACP hydro-lyase (3HAD5M6), EC 4.2.1.59
   5-methyl-3-hydroxy-hexanoyl-ACP => 5-methyl-trans-hex-2-enoyl-ACP + Water  (cytosol)

6. 5-methyl-trans-hex-2-enoyl-ACPNAD+ oxidoreductase (A-specific) (EAR5M6x), EC 1.3.1.9
   5-methyl-trans-hex-2-enoyl-ACP + proton + Nicotinamide adenine dinucleotide - reduced => 5-methyl-hexanoyl-ACP + Nicotinamide adenine dinucleotide  (cytosol)
   Genes: ERR1022323.contigs.RAST.CDS.1378

7. 5-methyl-hexanoyl-ACPmalonyl-[acyl-carrier-protein] C-acyltransferase (decarboxylating) (3OAS5M6), EC 2.3.1.41
   5-methyl-hexanoyl-ACP + proton + Malonyl-[acyl-carrier protein] => 7-methyl-3-oxo-octanoyl-ACP + acyl carrier protein + Carbon dioxide  (cytosol)
   Genes: (ERR1022323.contigs.RAST.CDS.1313 or ERR1022323.contigs.RAST.CDS.826 or ERR1022323.contigs.RAST.CDS.2753 or ERR1022323.contigs.RAST.CDS.1511 or ERR1022323.contigs.RAST.CDS.2119 or ERR1022323.contigs.RAST.CDS.2749) and (ERR1022323.contigs.RAST.CDS.5695 or ERR1022323.contigs.RAST.CDS.822)

8. 7-methyl-3-oxo-octanoyl-ACPNADP+ oxidoreductase (3OAR7M8), EC 1.1.1.100
   7-methyl-3-oxo-octanoyl-ACP + proton + Nicotinamide adenine dinucleotide phosphate - reduced <=> 7-methyl-3-hydroxy-octanoyl-ACP + Nicotinamide adenine dinucleotide phosphate  (cytosol)
   Genes: ERR1022323.contigs.RAST.CDS.2752 or ERR1022323.contigs.RAST.CDS.823 or ERR1022323.contigs.RAST.CDS.1880 or ERR1022323.contigs.RAST.CDS.444

9. 7-methyl-3-hydroxy-octanoyl-ACP hydro-lyase (3HAD7M8), EC 4.2.1.59
   7-methyl-3-hydroxy-octanoyl-ACP => 7-methyl-trans-oct-2-enoyl-ACP + Water  (cytosol)

10. 7-methyl-trans-oct-2-enoyl-ACPNAD+ oxidoreductase (A-specific) (EAR7M8x), EC 1.3.1.9
   7-methyl-trans-oct-2-enoyl-ACP + proton + Nicotinamide adenine dinucleotide - reduced => 7-methyl-octanoyl-ACP + Nicotinamide adenine dinucleotide  (cytosol)
   Genes: ERR1022323.contigs.RAST.CDS.1378

11. 7-methyl-octanoyl-ACPmalonyl-[acyl-carrier-protein] C-acyltransferase (decarboxylating) (3OAS7M8), EC 2.3.1.41
   7-methyl-octanoyl-ACP + proton + Malonyl-[acyl-carrier protein] => 9-methyl-3-oxo-decanoyl-ACP + acyl carrier protein + Carbon dioxide  (cytosol)
   Genes: (ERR1022323.contigs.RAST.CDS.822 or ERR1022323.contigs.RAST.CDS.5695) and (ERR1022323.contigs.RAST.CDS.2119 or ERR1022323.contigs.RAST.CDS.2749 or ERR1022323.contigs.RAST.CDS.2753 or ERR1022323.contigs.RAST.CDS.1511 or ERR1022323.contigs.RAST.CDS.826 or ERR1022323.contigs.RAST.CDS.1313)

12. 9-methyl-3-oxo-decanoyl-ACPNADP+ oxidoreductase (3OAR9M10), EC 1.1.1.100
   9-methyl-3-oxo-decanoyl-ACP + proton + Nicotinamide adenine dinucleotide phosphate - reduced <=> 9-methyl-3-hydroxy-decanoyl-ACP + Nicotinamide adenine dinucleotide phosphate  (cytosol)
   Genes: ERR1022323.contigs.RAST.CDS.2752 or ERR1022323.contigs.RAST.CDS.823 or ERR1022323.contigs.RAST.CDS.444 or ERR1022323.contigs.RAST.CDS.1880

13. 9-methyl-3-hydroxy-decanoyl-ACP hydro-lyase (3HAD9M10), EC 4.2.1.59
   9-methyl-3-hydroxy-decanoyl-ACP => 9-methyl-trans-dec-2-enoyl-ACP + Water  (cytosol)

14. 9-methyl-trans-dec-2-enoyl-ACPNAD+ oxidoreductase (A-specific) (EAR9M10x), EC 1.3.1.9
   9-methyl-trans-dec-2-enoyl-ACP + proton + Nicotinamide adenine dinucleotide - reduced => 9-methyl-decanoyl-ACP + Nicotinamide adenine dinucleotide  (cytosol)
   Genes: ERR1022323.contigs.RAST.CDS.1378

15. 9-methyl-decanoyl-ACPmalonyl-[acyl-carrier-protein] C-acyltransferase (decarboxylating) (3OAS9M10), EC 2.3.1.41
   9-methyl-decanoyl-ACP + proton + Malonyl-[acyl-carrier protein] => 11-methyl-3-oxo-dodecanoyl-ACP + acyl carrier protein + Carbon dioxide  (cytosol)
   Genes: (ERR1022323.contigs.RAST.CDS.822 or ERR1022323.contigs.RAST.CDS.5695) and (ERR1022323.contigs.RAST.CDS.2119 or ERR1022323.contigs.RAST.CDS.2749 or ERR1022323.contigs.RAST.CDS.1313 or ERR1022323.contigs.RAST.CDS.826 or ERR1022323.contigs.RAST.CDS.1511 or ERR1022323.contigs.RAST.CDS.2753)

16. 11-methyl-3-oxo-dodecanoyl-ACPNADP+ oxidoreductase (3OAR11M12), EC 1.1.1.100
   11-methyl-3-oxo-dodecanoyl-ACP + proton + Nicotinamide adenine dinucleotide phosphate - reduced <=> 11-methyl-3-hydroxy-dodecanoyl-ACP + Nicotinamide adenine dinucleotide phosphate  (cytosol)
   Genes: ERR1022323.contigs.RAST.CDS.823 or ERR1022323.contigs.RAST.CDS.444 or ERR1022323.contigs.RAST.CDS.1880 or ERR1022323.contigs.RAST.CDS.2752

17. 11-methyl-3-hydroxy-dodecanoyl-ACP hydro-lyase (3HAD11M12), EC 4.2.1.59
   11-methyl-3-hydroxy-dodecanoyl-ACP => 11-methyl-trans-dodec-2-enoyl-ACP + Water  (cytosol)

18. 11-methyl-trans-dodec-2-enoyl-ACPNAD+ oxidoreductase (A-specific) (EAR11M12x), EC 1.3.1.9
   11-methyl-trans-dodec-2-enoyl-ACP + proton + Nicotinamide adenine dinucleotide - reduced => 11-methyl-dodecanoyl-ACP + Nicotinamide adenine dinucleotide  (cytosol)
   Genes: ERR1022323.contigs.RAST.CDS.1378

19. 11-methyl-dodecanoyl-ACPmalonyl-[acyl-carrier-protein] C-acyltransferase (decarboxylating) (3OAS11M12), EC 2.3.1.41
   11-methyl-dodecanoyl-ACP + proton + Malonyl-[acyl-carrier protein] => 13-methyl-3-oxo-tetra-decanoyl-ACP + acyl carrier protein + Carbon dioxide  (cytosol)
   Genes: (ERR1022323.contigs.RAST.CDS.2749 or ERR1022323.contigs.RAST.CDS.2119 or ERR1022323.contigs.RAST.CDS.1511 or ERR1022323.contigs.RAST.CDS.2753 or ERR1022323.contigs.RAST.CDS.1313 or ERR1022323.contigs.RAST.CDS.826) and (ERR1022323.contigs.RAST.CDS.5695 or ERR1022323.contigs.RAST.CDS.822)

20. 13-methyl-3-oxo-tetra-decanoyl-ACPNADP+ oxidoreductase (3OAR13M14), EC 1.1.1.100
   13-methyl-3-oxo-tetra-decanoyl-ACP + proton + Nicotinamide adenine dinucleotide phosphate - reduced <=> 13-methyl-3-hydroxy-tetra-decanoyl-ACP + Nicotinamide adenine dinucleotide phosphate  (cytosol)
   Genes: ERR1022323.contigs.RAST.CDS.2752 or ERR1022323.contigs.RAST.CDS.823 or ERR1022323.contigs.RAST.CDS.444 or ERR1022323.contigs.RAST.CDS.1880

21. 13-methyl-3-hydroxy-tetra-decanoyl-ACP hydro-lyase (3HAD13M14), EC 4.2.1.59
   13-methyl-3-hydroxy-tetra-decanoyl-ACP => 13-methyl-trans-tetra-dec-2-enoyl-ACP + Water  (cytosol)

22. 13-methyl-trans-tetra-dec-2-enoyl-ACPNAD+ oxidoreductase (A-specific) (EAR13M14x), EC 1.3.1.9
   13-methyl-trans-tetra-dec-2-enoyl-ACP + proton + Nicotinamide adenine dinucleotide - reduced => 13-methyl-tetra-decanoyl-ACP + Nicotinamide adenine dinucleotide  (cytosol)
   Genes: ERR1022323.contigs.RAST.CDS.1378

23. 13-methyl-tetra-decanoyl-ACPmalonyl-[acyl-carrier-protein] C-acyltransferase (decarboxylating) (3OAS13M14), EC 2.3.1.41
   13-methyl-tetra-decanoyl-ACP + proton + Malonyl-[acyl-carrier protein] => 15-methyl-3-oxo-hexa-decanoyl-ACP + acyl carrier protein + Carbon dioxide  (cytosol)
   Genes: (ERR1022323.contigs.RAST.CDS.5695 or ERR1022323.contigs.RAST.CDS.822) and (ERR1022323.contigs.RAST.CDS.1313 or ERR1022323.contigs.RAST.CDS.826 or ERR1022323.contigs.RAST.CDS.2753 or ERR1022323.contigs.RAST.CDS.1511 or ERR1022323.contigs.RAST.CDS.2749 or ERR1022323.contigs.RAST.CDS.2119)

24. 15-methyl-3-oxo-hexa-decanoyl-ACPNADP+ oxidoreductase (3OAR15M16), EC 1.1.1.100
   15-methyl-3-oxo-hexa-decanoyl-ACP + proton + Nicotinamide adenine dinucleotide phosphate - reduced <=> 15-methyl-3-hydroxy-hexa-decanoyl-ACP + Nicotinamide adenine dinucleotide phosphate  (cytosol)
   Genes: ERR1022323.contigs.RAST.CDS.823 or ERR1022323.contigs.RAST.CDS.1880 or ERR1022323.contigs.RAST.CDS.444 or ERR1022323.contigs.RAST.CDS.2752

25. 15-methyl-3-hydroxy-hexa-decanoyl-ACP hydro-lyase (3HAD15M16), EC 4.2.1.59
   15-methyl-3-hydroxy-hexa-decanoyl-ACP => 15-methyl-trans-hexa-dec-2-enoyl-ACP + Water  (cytosol)

26. 15-methyl-trans-hexa-dec-2-enoyl-ACPNAD+ oxidoreductase (A-specific) (EAR15M16x), EC 1.3.1.9
   15-methyl-trans-hexa-dec-2-enoyl-ACP + proton + Nicotinamide adenine dinucleotide - reduced => 15-methyl-hexa-decanoyl-ACP + Nicotinamide adenine dinucleotide  (cytosol)
   Genes: ERR1022323.contigs.RAST.CDS.1378

27. 4-methyl-3-oxo-hexanoyl-ACPmalonyl-[acyl-carrier-protein] C-acyltransferase (decarboxylating) (3OAS4M3O6), EC 2.3.1.41
   2-methylbutanoyl-ACP,2-methylbutyryl-ACP + proton + Malonyl-[acyl-carrier protein] => 4-methyl-3-oxo-hexanoyl-ACP + acyl carrier protein + Carbon dioxide  (cytosol)
   Genes: (ERR1022323.contigs.RAST.CDS.822 or ERR1022323.contigs.RAST.CDS.5695) and (ERR1022323.contigs.RAST.CDS.1313 or ERR1022323.contigs.RAST.CDS.826 or ERR1022323.contigs.RAST.CDS.2753 or ERR1022323.contigs.RAST.CDS.1511 or ERR1022323.contigs.RAST.CDS.2749 or ERR1022323.contigs.RAST.CDS.2119)

28. 4-methyl-3-oxo-hexanoyl-ACPNADP+ oxidoreductase (3OAR4M6), EC 1.1.1.100
   4-methyl-3-oxo-hexanoyl-ACP + proton + Nicotinamide adenine dinucleotide phosphate - reduced <=> 4-methyl-3-hydroxy-hexanoyl-ACP + Nicotinamide adenine dinucleotide phosphate  (cytosol)
   Genes: ERR1022323.contigs.RAST.CDS.2752 or ERR1022323.contigs.RAST.CDS.1880 or ERR1022323.contigs.RAST.CDS.444 or ERR1022323.contigs.RAST.CDS.823

29. 4-methyl-3-hydroxy-hexanoyl-ACP hydro-lyase (3HAD4M6), EC 4.2.1.59
   4-methyl-3-hydroxy-hexanoyl-ACP => 4-methyl-trans-hex-2-enoyl-ACP + Water  (cytosol)

30. 4-methyl-trans-hex-2-enoyl-ACPNAD+ oxidoreductase (A-specific) (EAR4M6x), EC 1.3.1.9
   4-methyl-trans-hex-2-enoyl-ACP + proton + Nicotinamide adenine dinucleotide - reduced => 4-methyl-hexanoyl-ACP + Nicotinamide adenine dinucleotide  (cytosol)
   Genes: ERR1022323.contigs.RAST.CDS.1378

31. 4-methyl-hexanoyl-ACPmalonyl-[acyl-carrier-protein] C-acyltransferase (decarboxylating) (3OAS4M6), EC 2.3.1.41
   4-methyl-hexanoyl-ACP + proton + Malonyl-[acyl-carrier protein] => 6-methyl-3-oxo-octanoyl-ACP + acyl carrier protein + Carbon dioxide  (cytosol)
   Genes: (ERR1022323.contigs.RAST.CDS.822 or ERR1022323.contigs.RAST.CDS.5695) and (ERR1022323.contigs.RAST.CDS.2753 or ERR1022323.contigs.RAST.CDS.1511 or ERR1022323.contigs.RAST.CDS.826 or ERR1022323.contigs.RAST.CDS.1313 or ERR1022323.contigs.RAST.CDS.2749 or ERR1022323.contigs.RAST.CDS.2119)

32. 6-methyl-3-oxo-octanoyl-ACPNADP+ oxidoreductase (3OAR6M8), EC 1.1.1.100
   6-methyl-3-oxo-octanoyl-ACP + proton + Nicotinamide adenine dinucleotide phosphate - reduced <=> 6-methyl-3-hydroxy-octanoyl-ACP + Nicotinamide adenine dinucleotide phosphate  (cytosol)
   Genes: ERR1022323.contigs.RAST.CDS.823 or ERR1022323.contigs.RAST.CDS.444 or ERR1022323.contigs.RAST.CDS.1880 or ERR1022323.contigs.RAST.CDS.2752

33. 6-methyl-3-hydroxy-octanoyl-ACP hydro-lyase (3HAD6M8), EC 4.2.1.59
   6-methyl-3-hydroxy-octanoyl-ACP => 6-methyl-trans-oct-2-enoyl-ACP + Water  (cytosol)

34. 6-methyl-trans-oct-2-enoyl-ACPNAD+ oxidoreductase (A-specific) (EAR6M8x), EC 1.3.1.9
   6-methyl-trans-oct-2-enoyl-ACP + proton + Nicotinamide adenine dinucleotide - reduced => 6-methyl-octanoyl-ACP + Nicotinamide adenine dinucleotide  (cytosol)
   Genes: ERR1022323.contigs.RAST.CDS.1378

35. 6-methyl-octanoyl-ACPmalonyl-[acyl-carrier-protein] C-acyltransferase (decarboxylating) (3OAS6M8), EC 2.3.1.41
   6-methyl-octanoyl-ACP + proton + Malonyl-[acyl-carrier protein] => 8-methyl-3-oxo-decanoyl-ACP + acyl carrier protein + Carbon dioxide  (cytosol)
   Genes: (ERR1022323.contigs.RAST.CDS.2119 or ERR1022323.contigs.RAST.CDS.2749 or ERR1022323.contigs.RAST.CDS.826 or ERR1022323.contigs.RAST.CDS.1313 or ERR1022323.contigs.RAST.CDS.1511 or ERR1022323.contigs.RAST.CDS.2753) and (ERR1022323.contigs.RAST.CDS.5695 or ERR1022323.contigs.RAST.CDS.822)

36. 8-methyl-3-oxo-decanoyl-ACPNADP+ oxidoreductase (3OAR8M10), EC 1.1.1.100
   8-methyl-3-oxo-decanoyl-ACP + proton + Nicotinamide adenine dinucleotide phosphate - reduced <=> 8-methyl-3-hydroxy-decanoyl-ACP + Nicotinamide adenine dinucleotide phosphate  (cytosol)
   Genes: ERR1022323.contigs.RAST.CDS.823 or ERR1022323.contigs.RAST.CDS.1880 or ERR1022323.contigs.RAST.CDS.444 or ERR1022323.contigs.RAST.CDS.2752

37. 8-methyl-3-hydroxy-decanoyl-ACP hydro-lyase (3HAD8M10), EC 4.2.1.59
   8-methyl-3-hydroxy-decanoyl-ACP => 8-methyl-trans-dec-2-enoyl-ACP + Water  (cytosol)

38. 8-methyl-trans-dec-2-enoyl-ACPNAD+ oxidoreductase (A-specific) (EAR8M10x), EC 1.3.1.9
   8-methyl-trans-dec-2-enoyl-ACP + proton + Nicotinamide adenine dinucleotide - reduced => 8-methyl-decanoyl-ACP + Nicotinamide adenine dinucleotide  (cytosol)
   Genes: ERR1022323.contigs.RAST.CDS.1378

39. 8-methyl-decanoyl-ACPmalonyl-[acyl-carrier-protein] C-acyltransferase (decarboxylating) (3OAS8M10), EC 2.3.1.41
   8-methyl-decanoyl-ACP + proton + Malonyl-[acyl-carrier protein] => 10-methyl-3-oxo-dodecanoyl-ACP + acyl carrier protein + Carbon dioxide  (cytosol)
   Genes: (ERR1022323.contigs.RAST.CDS.5695 or ERR1022323.contigs.RAST.CDS.822) and (ERR1022323.contigs.RAST.CDS.2749 or ERR1022323.contigs.RAST.CDS.2119 or ERR1022323.contigs.RAST.CDS.1511 or ERR1022323.contigs.RAST.CDS.2753 or ERR1022323.contigs.RAST.CDS.1313 or ERR1022323.contigs.RAST.CDS.826)

40. 10-methyl-3-oxo-dodecanoyl-ACPNADP+ oxidoreductase (3OAR10M12), EC 1.1.1.100
   10-methyl-3-oxo-dodecanoyl-ACP + proton + Nicotinamide adenine dinucleotide phosphate - reduced <=> 10-methyl-3-hydroxy-dodecanoyl-ACP + Nicotinamide adenine dinucleotide phosphate  (cytosol)
   Genes: ERR1022323.contigs.RAST.CDS.444 or ERR1022323.contigs.RAST.CDS.1880 or ERR1022323.contigs.RAST.CDS.823 or ERR1022323.contigs.RAST.CDS.2752

41. 10-methyl-3-hydroxy-dodecanoyl-ACP hydro-lyase (3HAD10M12), EC 4.2.1.59
   10-methyl-3-hydroxy-dodecanoyl-ACP => 10-methyl-trans-dodec-2-enoyl-ACP + Water  (cytosol)

42. 10-methyl-trans-dodec-2-enoyl-ACPNAD+ oxidoreductase (A-specific) (EAR10M12x), EC 1.3.1.9
   10-methyl-trans-dodec-2-enoyl-ACP + proton + Nicotinamide adenine dinucleotide - reduced => 10-methyl-dodecanoyl-ACP + Nicotinamide adenine dinucleotide  (cytosol)
   Genes: ERR1022323.contigs.RAST.CDS.1378

43. 10-methyl-dodecanoyl-ACPmalonyl-[acyl-carrier-protein] C-acyltransferase (decarboxylating) (3OAS10M12), EC 2.3.1.41
   10-methyl-dodecanoyl-ACP + proton + Malonyl-[acyl-carrier protein] => 12-methyl-3-oxo-tetra-decanoyl-ACP + acyl carrier protein + Carbon dioxide  (cytosol)
   Genes: (ERR1022323.contigs.RAST.CDS.2749 or ERR1022323.contigs.RAST.CDS.2119 or ERR1022323.contigs.RAST.CDS.1511 or ERR1022323.contigs.RAST.CDS.2753 or ERR1022323.contigs.RAST.CDS.826 or ERR1022323.contigs.RAST.CDS.1313) and (ERR1022323.contigs.RAST.CDS.5695 or ERR1022323.contigs.RAST.CDS.822)

44. 12-methyl-3-oxo-tetra-decanoyl-ACPNADP+ oxidoreductase (3OAR12M14), EC 1.1.1.100
   12-methyl-3-oxo-tetra-decanoyl-ACP + proton + Nicotinamide adenine dinucleotide phosphate - reduced <=> 12-methyl-3-hydroxy-tetra-decanoyl-ACP + Nicotinamide adenine dinucleotide phosphate  (cytosol)
   Genes: ERR1022323.contigs.RAST.CDS.823 or ERR1022323.contigs.RAST.CDS.1880 or ERR1022323.contigs.RAST.CDS.444 or ERR1022323.contigs.RAST.CDS.2752

45. 12-methyl-3-hydroxy-tetra-decanoyl-ACP hydro-lyase (3HAD12M14), EC 4.2.1.59
   12-methyl-3-hydroxy-tetra-decanoyl-ACP => 12-methyl-trans-tetra-dec-2-enoyl-ACP + Water  (cytosol)

46. 12-methyl-trans-tetra-dec-2-enoyl-ACPNAD+ oxidoreductase (A-specific) (EAR12M14x), EC 1.3.1.9
   12-methyl-trans-tetra-dec-2-enoyl-ACP + proton + Nicotinamide adenine dinucleotide - reduced => 12-methyl-tetra-decanoyl-ACP + Nicotinamide adenine dinucleotide  (cytosol)
   Genes: ERR1022323.contigs.RAST.CDS.1378

47. 12-methyl-tetra-decanoyl-ACPmalonyl-[acyl-carrier-protein] C-acyltransferase (decarboxylating) (3OAS12M14), EC 2.3.1.41
   12-methyl-tetra-decanoyl-ACP + proton + Malonyl-[acyl-carrier protein] => 14-methyl-3-oxo-hexa-decanoyl-ACP + acyl carrier protein + Carbon dioxide  (cytosol)
   Genes: (ERR1022323.contigs.RAST.CDS.2119 or ERR1022323.contigs.RAST.CDS.2749 or ERR1022323.contigs.RAST.CDS.1313 or ERR1022323.contigs.RAST.CDS.826 or ERR1022323.contigs.RAST.CDS.1511 or ERR1022323.contigs.RAST.CDS.2753) and (ERR1022323.contigs.RAST.CDS.822 or ERR1022323.contigs.RAST.CDS.5695)

48. 14-methyl-3-oxo-hexa-decanoyl-ACPNADP+ oxidoreductase (3OAR14M16), EC 1.1.1.100
   14-methyl-3-oxo-hexa-decanoyl-ACP + proton + Nicotinamide adenine dinucleotide phosphate - reduced <=> 14-methyl-3-hydroxy-hexa-decanoyl-ACP + Nicotinamide adenine dinucleotide phosphate  (cytosol)
   Genes: ERR1022323.contigs.RAST.CDS.2752 or ERR1022323.contigs.RAST.CDS.823 or ERR1022323.contigs.RAST.CDS.1880 or ERR1022323.contigs.RAST.CDS.444

49. 14-methyl-3-hydroxy-hexa-decanoyl-ACP hydro-lyase (3HAD14M16), EC 4.2.1.59
   14-methyl-3-hydroxy-hexa-decanoyl-ACP => 14-methyl-trans-hexa-dec-2-enoyl-ACP + Water  (cytosol)

50. 14-methyl-trans-hexa-dec-2-enoyl-ACPNAD+ oxidoreductase (A-specific) (EAR14M16x), EC 1.3.1.9
   14-methyl-trans-hexa-dec-2-enoyl-ACP + proton + Nicotinamide adenine dinucleotide - reduced => 14-methyl-hexa-decanoyl-ACP + Nicotinamide adenine dinucleotide  (cytosol)
   Genes: ERR1022323.contigs.RAST.CDS.1378

51. enoyl-[acyl-carrier-protein] reductase (NADH) (n-C10:0) (EAR100x), EC 1.3.1.9
   proton + Nicotinamide adenine dinucleotide - reduced + trans-Dec-2-enoyl-[acyl-carrier protein] => Decanoyl-ACP (n-C10:0ACP) + Nicotinamide adenine dinucleotide  (cytosol)
   Genes: ERR1022323.contigs.RAST.CDS.1378

52. 3-oxoacyl-[acyl-carrier-protein] synthase (n-C12:0) (3OAS120), EC 2.3.1.41
   Decanoyl-ACP (n-C10:0ACP) + proton + Malonyl-[acyl-carrier protein] => 3-Oxododecanoyl-[acyl-carrier protein] + acyl carrier protein + Carbon dioxide  (cytosol)
   Genes: (ERR1022323.contigs.RAST.CDS.822 or ERR1022323.contigs.RAST.CDS.5695) and (ERR1022323.contigs.RAST.CDS.2749 or ERR1022323.contigs.RAST.CDS.2119 or ERR1022323.contigs.RAST.CDS.1511 or ERR1022323.contigs.RAST.CDS.2753 or ERR1022323.contigs.RAST.CDS.1313 or ERR1022323.contigs.RAST.CDS.826)

53. 3-oxoacyl-[acyl-carrier-protein] reductase (n-C12:0) (3OAR120), EC 1.1.1.100
   3-Oxododecanoyl-[acyl-carrier protein] + proton + Nicotinamide adenine dinucleotide phosphate - reduced <=> (R)-3-Hydroxydodecanoyl-[acyl-carrier protein] + Nicotinamide adenine dinucleotide phosphate  (cytosol)
   Genes: ERR1022323.contigs.RAST.CDS.2752 or ERR1022323.contigs.RAST.CDS.823 or ERR1022323.contigs.RAST.CDS.444 or ERR1022323.contigs.RAST.CDS.1880

54. 10-methyl-trans-undec-2-enoyl-ACPNAD+ oxidoreductase (A-specific) (EAR10M11x), EC 1.3.1.9
   10-methyl-trans-undec-2-enoyl-ACP + proton + Nicotinamide adenine dinucleotide - reduced => 10-methyl-undecanoyl-ACP + Nicotinamide adenine dinucleotide  (cytosol)
   Genes: ERR1022323.contigs.RAST.CDS.1378

55. 10-methyl-undecanoyl-ACPmalonyl-[acyl-carrier-protein] C-acyltransferase (decarboxylating) (3OAS10M11), EC 2.3.1.41
   10-methyl-undecanoyl-ACP + proton + Malonyl-[acyl-carrier protein] => 12-methyl-3-oxo-tridecanoyl-ACP + acyl carrier protein + Carbon dioxide  (cytosol)
   Genes: (ERR1022323.contigs.RAST.CDS.5695 or ERR1022323.contigs.RAST.CDS.822) and (ERR1022323.contigs.RAST.CDS.2749 or ERR1022323.contigs.RAST.CDS.2119 or ERR1022323.contigs.RAST.CDS.2753 or ERR1022323.contigs.RAST.CDS.1511 or ERR1022323.contigs.RAST.CDS.1313 or ERR1022323.contigs.RAST.CDS.826)